Pathway: Caprolactam degradation - Rosistilla ulvae
KEGG pathway ruv00930
Organism: Rosistilla ulvae (Prokaryotes > Bacteria > Planctomycetota > Rosistilla)
The steps and any description are KEGG's general ones. This genome's genes are matched to them by orthology.
Class: Metabolism > Xenobiotics biodegradation and metabolism

## Reactions
* epsilon-Caprolactone => 6-Hydroxyhexanoic acid. epsilon-Caprolactone + H2O <=> 6-Hydroxyhexanoic acid (R03751, EC 3.1.1.17). Catalysed by gluconolactonase: gnl_1 (EC9_27670), gnl_2 (EC9_34030).
* 5-Carboxy-2-pentenoyl-CoA => (3S)-3-Hydroxyadipyl-CoA. 5-Carboxy-2-pentenoyl-CoA + H2O <=> (3S)-3-Hydroxyadipyl-CoA (R06942, EC 4.2.1.17). Catalysed by 3-hydroxyacyl-CoA dehydrogenase / enoyl-CoA hydratase / 3-hydroxybutyryl-CoA epimerase: fadJ (EC9_38470).
* (3S)-3-Hydroxyadipyl-CoA => 3-Oxoadipyl-CoA. (3S)-3-Hydroxyadipyl-CoA + NAD+ <=> 3-Oxoadipyl-CoA + NADH + H+ (R06941, EC 1.1.1.35). Catalysed by 3-hydroxyacyl-CoA dehydrogenase / enoyl-CoA hydratase / 3-hydroxybutyryl-CoA epimerase: fadJ.
